Menaquinone biosynthesis in Caldisphaera lagunensis DSM 15908

Genome GCF_000317795.1 (Crenarchaeota); 5 of 12 orthologous groups present.

- MenH, 2-succinyl-6-hydroxy-2,4-cyclohexadiene-1-carboxylate synthase (COG0596; EC 4.2.99.20): CALAG_RS02380 (WP_048816688.1, 199 aa)
  5-enolpyruvoyl-6-hydroxy-2-succinyl-cyclohex-3-ene-1-carboxylate = (1R,6R)-6-hydroxy-2-succinyl-cyclohexa-2,4-diene-1-carboxylate + pyruvate
- MenE/FadK, O-succinylbenzoic acid-CoA ligase (COG0318; EC 6.2.1.26): CALAG_RS00455 (WP_015231783.1, 497 aa), CALAG_RS00600 (WP_015231812.1, 498 aa), CALAG_RS00635 (WP_015231819.1, 549 aa), CALAG_RS00650 (WP_015231822.1, 557 aa), CALAG_RS00680 (WP_281086583.1, 94 aa), CALAG_RS00940 (WP_015231875.1, 558 aa), CALAG_RS01185 (WP_245529269.1, 555 aa)
  2-succinylbenzoate + ATP + CoA = 2-succinylbenzoyl-CoA + AMP + diphosphate
- FadM, 1,4-dihydroxy-2-naphthoyl-CoA hydrolase (COG0824; EC 3.1.2.28): CALAG_RS06100 (WP_015232863.1, 140 aa)
  1,4-dihydroxy-2-naphthoyl-CoA + H2O = 1,4-dihydroxy-2-naphthoate + CoA + H(+)
- MenA, 1,4-dihydroxy-2-naphthoate polyprenyltransferase (COG1575; EC 2.5.1.74): CALAG_RS00765 (WP_015231844.1, 311 aa), CALAG_RS02090 (WP_048816681.1, 296 aa), CALAG_RS06300 (WP_048816808.1, 300 aa)
  an all-trans-polyprenyl diphosphate + 1,4-dihydroxy-2-naphthoate + H(+) = a 2-demethylmenaquinol + CO2 + diphosphate
- MtnN, Futalosine hydrolase (COG0775; EC 3.2.2.26): CALAG_RS00770 (WP_157463135.1, 406 aa)
  futalosine + H2O = dehypoxanthine futalosine + hypoxanthine
Not found in this genome: MenF (COG1169), MenD (COG1165), MenC (COG1441), MenB (COG0447), MqnA (COG1427), Add (COG1816), MqnD (COG2107)
